Riboflavin metabolism - Corallococcus coralloides
KEGG pathway ccx00740
Organism: Corallococcus coralloides (Prokaryotes > Bacteria > Myxococcota > Corallococcus)
The steps and any description are KEGG's general ones. This genome's genes are matched to them by orthology.
Class: Metabolism > Metabolism of cofactors and vitamins

Riboflavin biosynthesis, plants and bacteria, GTP => riboflavin/FMN/FAD (module M00125, partly present):
1. GTP => 2,5-Diamino-6-(5-phospho-D-ribosylamino)pyrimidin-4(3H)-one. GTP + 4 H2O <=> Formate + 2,5-Diamino-6-(5-phospho-D-ribosylamino)pyrimidin-4(3H)-one + 2 Orthophosphate (R00425, EC 3.5.4.25). Catalysed by GTP cyclohydrolase II: ribA (COCOR_03731); 3,4-dihydroxy 2-butanone 4-phosphate synthase / GTP cyclohydrolase II: ribBA (COCOR_04689).
2. 2,5-Diamino-6-(5-phospho-D-ribosylamino)pyrimidin-4(3H)-one => 5-Amino-6-(5'-phosphoribosylamino)uracil. 2,5-Diamino-6-(5-phospho-D-ribosylamino)pyrimidin-4(3H)-one + H2O <=> 5-Amino-6-(5'-phosphoribosylamino)uracil + Ammonia (R03459, EC 3.5.4.26). Catalysed by diaminohydroxyphosphoribosylaminopyrimidine deaminase / 5-amino-6-(5-phosphoribosylamino)uracil reductase: ribD (COCOR_02632).
3. 5-Amino-6-(5'-phosphoribosylamino)uracil => 5-Amino-6-(5'-phospho-D-ribitylamino)uracil. 5-Amino-6-(5'-phospho-D-ribitylamino)uracil + NADP+ <=> 5-Amino-6-(5'-phosphoribosylamino)uracil + NADPH + H+ (R03458, EC 1.1.1.193). Catalysed by diaminohydroxyphosphoribosylaminopyrimidine deaminase / 5-amino-6-(5-phosphoribosylamino)uracil reductase: ribD.
4. 5-Amino-6-(5'-phospho-D-ribitylamino)uracil => 5-Amino-6-(1-D-ribitylamino)uracil. Reaction R07280. No gene is listed for this step.
5. New starting compound: D-Ribulose 5-phosphate => L-3,4-Dihydroxybutan-2-one 4-phosphate. D-Ribulose 5-phosphate <=> L-3,4-Dihydroxybutan-2-one 4-phosphate + Formate (R07281, EC 4.1.99.12). Catalysed by 3,4-dihydroxy 2-butanone 4-phosphate synthase / GTP cyclohydrolase II: ribBA.
6. 5-Amino-6-(1-D-ribitylamino)uracil + L-3,4-Dihydroxybutan-2-one 4-phosphate => 6,7-Dimethyl-8-(D-ribityl)lumazine. 5-Amino-6-(1-D-ribitylamino)uracil + L-3,4-Dihydroxybutan-2-one 4-phosphate <=> 6,7-Dimethyl-8-(D-ribityl)lumazine + 2 H2O + Orthophosphate (R04457, EC 2.5.1.78). Catalysed by 6,7-dimethyl-8-ribityllumazine synthase: ribH (COCOR_02634).
7. 6,7-Dimethyl-8-(D-ribityl)lumazine => Riboflavin. 2 6,7-Dimethyl-8-(D-ribityl)lumazine <=> Riboflavin + 5-Amino-6-(1-D-ribitylamino)uracil (R00066, EC 2.5.1.9). Catalysed by riboflavin synthase: ribE (COCOR_02633).
8. Riboflavin => FMN. ATP + Riboflavin <=> ADP + FMN (R00549, EC 2.7.1.26). Catalysed by riboflavin kinase / FMN adenylyltransferase: ribF (COCOR_06289).
9. FMN => FAD. ATP + FMN <=> Diphosphate + FAD (R00161, EC 2.7.7.2). Catalysed by riboflavin kinase / FMN adenylyltransferase: ribF.

Further reactions:
  FMN => Reduced FMN. Reduced FMN + NAD+ <=> FMN + NADH + H+ (R05705, EC 1.5.1.36). Catalysed by flavin reductase (NADH): ycdH (COCOR_03296).
  Riboflavin => Reduced riboflavin. Reduced riboflavin + NAD+ <=> Riboflavin + NADH + H+ (R09750, EC 1.5.1.36). Catalysed by flavin reductase (NADH): ycdH.
  FAD => FADH2. FADH2 + NAD+ <=> FAD + NADH + H+ (R09748, EC 1.5.1.36). Catalysed by flavin reductase (NADH): ycdH.
  Dimethylallyl diphosphate => Dimethylallyl phosphate. Dimethylallyl diphosphate + H2O <=> Dimethylallyl phosphate + Orthophosphate (R12896, EC 3.6.1.-). Catalysed by ADP-ribose diphosphatase: nudF (COCOR_01985), COCOR_05382.
